# Arginine biosynthesis - Anguilla rostrata (American eel)
KEGG pathway arot00220
Organism: Anguilla rostrata (American eel) (Eukaryotes > Animals > Fishes > other Teleostei)
The steps and any description are KEGG's general ones. This genome's genes are matched to them by orthology.
Class: Metabolism > Amino acid metabolism

[Urea cycle (module M00029, complete in this genome)]
1. Ammonia => Carbamoyl phosphate. 2 ATP + Ammonia + CO2 + H2O <=> 2 ADP + Orthophosphate + Carbamoyl phosphate (R00149, EC 6.3.4.16). Catalysed by carbamoyl-phosphate synthase (ammonia): cps1 (135251771).
2. Carbamoyl phosphate + L-Ornithine => L-Citrulline. Carbamoyl phosphate + L-Ornithine <=> Orthophosphate + L-Citrulline (R01398, EC 2.1.3.3). Catalysed by ornithine carbamoyltransferase: otc (135240698).
3. L-Citrulline + L-Aspartate => N-(L-Arginino)succinate. ATP + L-Citrulline + L-Aspartate <=> AMP + Diphosphate + N-(L-Arginino)succinate (R01954, EC 6.3.4.5). Catalysed by argininosuccinate synthase: ass1 (135239441).
4. N-(L-Arginino)succinate => L-Arginine + Fumarate. N-(L-Arginino)succinate <=> Fumarate + L-Arginine (R01086, EC 4.3.2.1). Catalysed by argininosuccinate lyase: asl (135264142).
5. L-Arginine => L-Ornithine + Urea. L-Arginine + H2O <=> L-Ornithine + Urea (R00551, EC 3.5.3.1). Catalysed by arginase: arg2 (135243991), arg1 (135247326).

[Ornithine-ammonia cycle (module M00978, partly present)]
1. Ammonia => L-Glutamine. ATP + L-Glutamate + Ammonia <=> ADP + Orthophosphate + L-Glutamine (R00253, EC 6.3.1.2). Catalysed by glutamine synthetase: 135239789, glulb (135252491), glula (135258359).
2. L-Glutamine => Carbamoyl phosphate. 2 ATP + L-Glutamine + HCO3- + H2O <=> 2 ADP + Orthophosphate + L-Glutamate + Carbamoyl phosphate (R00575, EC 6.3.5.5). Catalysed by carbamoyl-phosphate synthase / aspartate carbamoyltransferase / dihydroorotase: cad (135257468).
3. Carbamoyl phosphate => L-Citrulline. Reaction R01398 (otc), as in step 2 of module M00029.
4. L-Citrulline => N-(L-Arginino)succinate. Reaction R01954 (ass1), as in step 3 of module M00029.
5. N-(L-Arginino)succinate => L-Arginine. Reaction R01086 (asl), as in step 4 of module M00029.
6. L-Arginine => CO2 + Ammonia. Reaction R13308. No gene is listed for this step.

[Further reactions]
L-Glutamate => N-Acetyl-L-glutamate. Acetyl-CoA + L-Glutamate <=> CoA + N-Acetyl-L-glutamate (R00259, EC 2.3.1.1). Catalysed by N-acetylglutamate synthase: nags (135242833).
N-Acetylornithine => L-Ornithine. N-Acetylornithine + H2O <=> Acetate + L-Ornithine (R00669, EC 3.5.1.14). Catalysed by aminoacylase: 135238211.
L-Glutamate <=> Ammonia. L-Glutamate + NAD+ + H2O <=> 2-Oxoglutarate + Ammonia + NADH + H+ (R00243, EC 1.4.1.3). Catalysed by glutamate dehydrogenase (NAD(P)+): 135244585, glud1b (135247492).
L-Glutamate <=> Ammonia. L-Glutamate + NADP+ + H2O <=> 2-Oxoglutarate + Ammonia + NADPH + H+ (R00248, EC 1.4.1.3). Catalysed by glutamate dehydrogenase (NAD(P)+): 135244585, glud1b.
L-Arginine <=> L-Citrulline. 2 L-Arginine + 4 Oxygen + 3 NADPH + 3 H+ <=> 2 Nitric oxide + 2 L-Citrulline + 3 NADP+ + 4 H2O (R00557, EC 1.14.13.39). Catalysed by nitric-oxide synthase, brain: nos1 (135264797).
L-Glutamine => Ammonia. L-Glutamine + H2O <=> L-Glutamate + Ammonia (R00256, EC 3.5.1.2, 6.3.5.5). Catalysed by glutaminase: 135235151; carbamoyl-phosphate synthase / aspartate carbamoyltransferase / dihydroorotase: cad.
2-Oxoglutarate => L-Glutamate. L-Aspartate + 2-Oxoglutarate <=> Oxaloacetate + L-Glutamate (R00355, EC 2.6.1.1). Catalysed by aspartate aminotransferase, cytoplasmic: 135261306; aspartate aminotransferase, mitochondrial: 135255785.

[Modules complete in this genome]
Urea cycle (M00029)
Arginine biosynthesis, ornithine => arginine (M00844)
